Proline biosynthesis in Caballeronia insecticola RPE64

Genome GCF_000402035.1 (Betaproteobacteria); 4 of 4 orthologous groups present.

- ProB, Glutamate 5-kinase (COG0263; EC 2.7.2.11): BRPE64_RS11485 (WP_016346295.1, 372 aa)
  L-glutamate + ATP = L-glutamyl 5-phosphate + ADP
- ProA, Gamma-glutamyl phosphate reductase (COG0014; EC 1.2.1.41): BRPE64_RS11145 (WP_016346220.1, 423 aa)
  L-glutamate 5-semialdehyde + phosphate + NADP(+) = L-glutamyl 5-phosphate + NADPH + H(+)
- ProC, Pyrroline-5-carboxylate reductase (COG0345; EC 1.5.1.2): BRPE64_RS01815 (WP_016344300.1, 270 aa)
  (1) L-proline + NAD(+) = (S)-1-pyrroline-5-carboxylate + NADH + 2 H(+). (2) L-proline + NADP(+) = (S)-1-pyrroline-5-carboxylate + NADPH + 2 H(+)
- OCDMu, Ornithine cyclodeaminase (COG2423; EC 4.3.1.12): BRPE64_RS18410 (WP_016355020.1, 310 aa), BRPE64_RS18545 (WP_016355047.1, 336 aa)
  L-ornithine = L-proline + NH4(+)
